Organism: Avicennia marina
Source: MapMan bin assignment (PLAZA 5.0)

Peripheral CF1 subcomplex (5):
MSTRG.13140, MSTRG.7210, MSTRG.12977, MSTRG.24477, MSTRG.22135

Assembly (3):
MSTRG.15092 MSTRG.20056 MSTRG.3341

MapMan bin: Photosynthesis > photophosphorylation > ATP synthase complex
Identifier: 1.1.9
Parent bin: Photosynthesis > photophosphorylation
Child terms with annotated genes: Photosynthesis > photophosphorylation > ATP synthase complex > peripheral CF1 subcomplex (5); Photosynthesis > photophosphorylation > ATP synthase complex > assembly (3)
